Pathway: Isoflavonoid biosynthesis - Mangifera indica (mango)
KEGG pathway minc00943
Organism: Mangifera indica (mango) (Eukaryotes > Plants > Eudicots > Sumac family)
Projected from a reference pathway through KEGG orthologs, so not all of it need apply to this organism.
Class: Metabolism > Biosynthesis of other secondary metabolites

[Reactions]
  Formononetin => 2'-Hydroxyformononetin. Formononetin + [Reduced NADPH---hemoprotein reductase] + Oxygen <=> 2'-Hydroxyformononetin + [Oxidized NADPH---hemoprotein reductase] + H2O (R06560, EC 1.14.14.89, 1.14.14.90). Catalysed by isoflavone/4'-methoxyisoflavone 2'-hydroxylase: 123198536, 123198601, 123198617, 123198618, 123198753, 123198756, 123203003.
  Daidzein => 2'-Hydroxydaidzein. Daidzein + [Reduced NADPH---hemoprotein reductase] + Oxygen <=> 2'-Hydroxydaidzein + [Oxidized NADPH---hemoprotein reductase] + H2O (R06606, EC 1.14.14.90). Catalysed by isoflavone/4'-methoxyisoflavone 2'-hydroxylase: 123198536, 123198601, 123198617, 123198618, 123198753, 123198756, 123203003.
  Pseudobaptigenin => 2',7-Dihydroxy-4',5'-methylenedioxyisoflavone. Pseudobaptigenin + [Reduced NADPH---hemoprotein reductase] + Oxygen <=> 2',7-Dihydroxy-4',5'-methylenedioxyisoflavone + [Oxidized NADPH---hemoprotein reductase] + H2O (R07746, EC 1.14.14.90). Catalysed by isoflavone/4'-methoxyisoflavone 2'-hydroxylase: 123198536, 123198601, 123198617, 123198618, 123198753, 123198756, 123203003.
  Liquiritigenin => 7,4'-Dihydroxyflavone. Liquiritigenin + [Reduced NADPH---hemoprotein reductase] + Oxygen <=> 7,4'-Dihydroxyflavone + [Oxidized NADPH---hemoprotein reductase] + 2 H2O (R12277, EC 1.14.19.76). Catalysed by flavone synthase II: 123203073.
  Naringenin => Apigenin. Naringenin + [Reduced NADPH---hemoprotein reductase] + Oxygen <=> Apigenin + [Oxidized NADPH---hemoprotein reductase] + 2 H2O (R12278, EC 1.14.19.76). Catalysed by flavone synthase II: 123203073.
  Biochanin A => 2'-Hydroxybiochanin A. Biochanin A + [Reduced NADPH---hemoprotein reductase] + Oxygen <=> 2'-Hydroxybiochanin A + [Oxidized NADPH---hemoprotein reductase] + H2O (R06561, EC 1.14.14.90). Catalysed by isoflavone/4'-methoxyisoflavone 2'-hydroxylase: 123198536, 123198601, 123198617, 123198618, 123198753, 123198756, 123203003.
  Genistein => 2'-Hydroxygenistein. Genistein + [Reduced NADPH---hemoprotein reductase] + Oxygen <=> 2'-Hydroxygenistein + [Oxidized NADPH---hemoprotein reductase] + H2O (R06607, EC 1.14.14.90). Catalysed by isoflavone/4'-methoxyisoflavone 2'-hydroxylase: 123198536, 123198601, 123198617, 123198618, 123198753, 123198756, 123203003.
